Organism: Penicillium coprophilum. Proteins placed by automatic annotation (unreviewed entries).

Sub-pathway: glycerone phosphate from glycerol (oxidative route)
Step 2 of 2: glycerone kinase (EC 2.7.1.29); triokinase (EC 2.7.1.28). Genes: PENCOP_c002G03686 (A0A1V6V189)
  dihydroxyacetone + ATP = dihydroxyacetone phosphate + ADP + H(+) [RHEA:15773]
  D-glyceraldehyde + ATP = D-glyceraldehyde 3-phosphate + ADP + H(+) [RHEA:13941]

Pathway: glycerol fermentation (polyol metabolism) in Penicillium coprophilum.
